One subsystem of EMBL GEMs Amycolatopsis sacchari DSM 44468, a genome-scale metabolic model of Amycolatopsis sacchari DSM 44468: 12 reactions and 18 genes.
The model file names no subsystems; reactions are grouped by the subsystem or pathway that their identifiers have in BiGG, VMH, KEGG or MetaCyc, so a group may be only a fragment of its pathway.

1. Oxoglutarate dehydrogenase (dihydrolipoamide S-succinyltransferase), EC 2.3.1.61
   Coenzyme A + S Succinyldihydrolipoamide → Succinyl-CoA + Dihydrolipoamide  (cytosol)
   Genes: WP_091504374.1

2. Succinyl-CoA synthetase (ADP-forming), EC 6.2.1.5
   ATP + Coenzyme A + Succinate ⇌ ADP + Phosphate + Succinyl-CoA  (cytosol)
   Genes: WP_091504942.1 and WP_091504943.1

3. Fumarate reductase
   Fumarate + Menaquinol 8 → Menaquinone 8 + Succinate  (cytosol)
   Genes: (WP_091504906.1 and WP_091504907.1 and WP_091504908.1 and WP_091504909.1) or (WP_091504906.1 and WP_091504907.1 and WP_091504908.1 and WP_091512812.1) or (WP_091504906.1 and WP_091504907.1 and WP_091504908.1 and WP_091512815.1)

4. Fumarate reductase, EC 1.3.99.1
   2-Demethylmenaquinol 8 + Fumarate → 2-Demethylmenaquinone 8 + Succinate  (cytosol)
   Genes: (WP_091504906.1 and WP_091504907.1 and WP_091504908.1 and WP_091504909.1) or (WP_091504906.1 and WP_091504907.1 and WP_091504908.1 and WP_091512812.1) or (WP_091504906.1 and WP_091504907.1 and WP_091504908.1 and WP_091512815.1)

5. Fumarase, EC 4.2.1.2
   Fumarate + H2O ⇌ L-Malate  (cytosol)
   Genes: WP_091510167.1 or WP_091513622.1

6. Malate dehydrogenase, EC 1.1.1.37
   L-Malate + Nicotinamide adenine dinucleotide ⇌ H+ + Nicotinamide adenine dinucleotide - reduced + Oxaloacetate  (cytosol)
   Genes: WP_091503619.1

7. Citrate synthase, EC 2.3.3.3
   Acetyl-CoA + H2O + Oxaloacetate → Citrate + Coenzyme A + H+  (cytosol)
   Genes: WP_091514595.1 or WP_091517218.1

8. Aconitase, EC 4.2.1.3
   Citrate ⇌ Isocitrate  (cytosol)
   Genes: WP_091503428.1

9. Isocitrate dehydrogenase (NADP), EC 1.1.1.42
   Isocitrate + Nicotinamide adenine dinucleotide phosphate ⇌ 2-Oxoglutarate + CO2 + Nicotinamide adenine dinucleotide phosphate - reduced  (cytosol)
   Genes: WP_091504929.1

10. 2 oxoglutarate decarboxylase, EC 4.1.1.71
   2-Oxoglutarate + H+ → CO2 + Succinic semialdehyde  (cytosol)
   Genes: WP_091517261.1

11. Citrate lyase, EC 4.1.3.6
   Citrate → Acetate + Oxaloacetate  (cytosol)
   Genes: WP_091515592.1

12. Succinate dehydrogenase, EC 1.3.5.1
   Flavin adenine dinucleotide reduced + Fumarate → Flavin adenine dinucleotide oxidized + Succinate  (cytosol)
   Genes: (WP_091504906.1 and WP_091504907.1 and WP_091504908.1 and WP_091504909.1) or (WP_091504906.1 and WP_091504907.1 and WP_091504908.1 and WP_091512812.1) or (WP_091504906.1 and WP_091504907.1 and WP_091504908.1 and WP_091512815.1)

Genes: WP_091503428.1, WP_091504374.1, WP_091515592.1, WP_091514595.1, WP_091517218.1, WP_091504906.1, WP_091504907.1, WP_091504908.1, WP_091504909.1, WP_091512812.1, WP_091512815.1, WP_091510167.1, WP_091513622.1, WP_091504929.1, WP_091503619.1, WP_091517261.1, WP_091504942.1, WP_091504943.1

Subsystem: Citric Acid Cycle